Organism: Christiangramia flava JLT2011. Proteins placed by automatic annotation (unreviewed entries).

Sub-pathway: XMP from IMP
Step 1 of 1: IMP dehydrogenase (EC 1.1.1.205). Genes: guaB (GRFL_0494, A0A1L7I0T7)
  IMP + NAD(+) + H2O = XMP + NADH + H(+) [RHEA:11708]

Pathway: XMP biosynthesis via de novo pathway (purine metabolism) in Christiangramia flava JLT2011.
